Transport, Outer Membrane in Flavobacterium columnare ATCC 49512
Subsystem of EMBL GEMs Flavobacterium columnare ATCC 49512, a genome-scale metabolic model of Flavobacterium columnare ATCC 49512. It holds 10 reactions and 1 gene.
The model file names no subsystems; reactions are grouped by the subsystem or pathway that their identifiers have in BiGG, VMH, KEGG or MetaCyc, so a group may be only a fragment of its pathway.

1. 3OXOADPt LPAREN ex RPAREN
   3-Oxoadipate [extracellular space] <=> 3-Oxoadipate [periplasm]

2. Arsenate transporter (extracellular to periplasm)
   Arsenate [extracellular space] <=> Arsenate [periplasm]
   Genes: WP_014165385.1

3. Deoxyadenosine transport via diffusion (extracellular to periplasm)
   Deoxyadenosine [extracellular space] <=> Deoxyadenosine [periplasm]

4. Deoxycytidine transport via diffusion (extracellular to periplasm)
   Deoxycytidine [extracellular space] <=> Deoxycytidine [periplasm]

5. Deoxyuridine transport via diffusion (extracellular to periplasm)
   Deoxyuridine [extracellular space] <=> Deoxyuridine [periplasm]

6. Guanine transport via diffusion (extracellular to periplasm)
   Guanine [extracellular space] <=> Guanine [periplasm]
   Genes: WP_014165385.1

7. Isobutyrate transport via diffusion (extracellular to periplasm)
   Isobutyrate [extracellular space] <=> Isobutyrate [periplasm]
   Genes: WP_014165385.1

8. KDO(2)-lipid IV A transport via vector (periplasm to extracellular)
   KDO(2)-lipid IV(A) [periplasm] => KDO(2)-lipid IV(A) [extracellular space]

9. Salmochelin S4 Fe III transport via ton system extracellular
   H+ [periplasm] + Salmochelin-S4-Fe-III [extracellular space] => H+ [cytosol] + Salmochelin-S4-Fe-III [periplasm]

10. Toluene  outer membrane porin transport
   Toluene [extracellular space] <=> Toluene [periplasm]
   Genes: WP_014165385.1